# Biosynthesis of siderophore group nonribosomal peptides - Actinomadura madurae
KEGG pathway amaz01053
Organism: Actinomadura madurae (Prokaryotes > Bacteria > Actinomycetota > Actinomadura)
The steps and any description are KEGG's general ones. This genome's genes are matched to them by orthology.
Class: Metabolism > Metabolism of terpenoids and polyketides

Reactions:
Isochorismate => Salicylate. Isochorismate <=> Salicylate + Pyruvate (R06602, EC 4.2.99.21). Catalysed by salicylate synthetase: LUW76_00550.
